(R)-mevalonate degradation in Subsaximicrobium wynnwilliamsii

Class: Metabolic intermediate metabolism. Proteins placed by automatic annotation (unreviewed entries).

Sub-pathway: (S)-3-hydroxy-3-methylglutaryl-CoA from (R)-mevalonate
Step 1 of 1: hydroxymethylglutaryl-CoA reductase (EC 1.1.1.88). Genes: ESY86_09280 (A0A5C6ZKQ7)
  (R)-mevalonate + 2 NAD(+) + CoA = (3S)-3-hydroxy-3-methylglutaryl-CoA + 2 NADH + 2 H(+) [RHEA:14833]
